Valine, leucine and isoleucine biosynthesis in Pyrobaculum neutrophilum (strain DSM 2338 / JCM 9278 / V24Sta)
Subsystem of Path2Models BMID000000141089, a genome-scale metabolic model of Pyrobaculum neutrophilum (strain DSM 2338 / JCM 9278 / V24Sta). It holds 17 reactions and 11 genes.
The model assigns no subsystems; reactions are grouped by the KEGG pathway of their KEGG reaction, so a group may be only a fragment of its pathway. Arrows are two-way because the pipeline did not curate directions.

reaction | equation | compartment | EC | gene rule | PMID
MNXR5058_i: L-threonine ammonia-lyase (2-oxobutanoate-forming) | NH4(+) + 2-oxobutanoate ⇌ L-threonine zwitterion | intracellular | 4.3.1.19 | ilvA | -
MNXR15483_i: R03898 | H2O + citraconate(2-) ⇌ D-erythro-3-methylmalate(2-) | intracellular | 4.2.1.35 | TNEU_RS04135 or TNEU_RS04170 | -
MNXR14719_i: (2R,3S)-3-methylmalate:NAD+ oxidoreductase | NADH(2-) + CO(2) + 2-oxobutanoate ⇌ D-erythro-3-methylmalate(2-) + NAD(+) | intracellular | 1.1.1.85, 1.1.1.n5 | TNEU_RS04180 | -
MNXR3132_i: 3-Isopropylmalate:NAD+ oxidoreductase | H(+) + NADH(2-) + (2S)-2-isopropyl-3-oxosuccinate(2-) ⇌ NAD(+) + (2R,3S)-3-isopropylmalate(2-) | intracellular | 1.1.1.85 | TNEU_RS04180 | -
MNXR3133_i: 3-Isopropylmalate hydro-lyase | (2R,3S)-3-isopropylmalate(2-) ⇌ 2-isopropylmaleate(2-) + H2O | intracellular | 4.2.1.33 | TNEU_RS04135 or TNEU_RS04170 | -
MNXR3134_i: 2-Isopropylmalate hydro-lyase | (2S)-2-isopropylmalate(2-) ⇌ 2-isopropylmaleate(2-) + H2O | intracellular | 4.2.1.33 | TNEU_RS04135 or TNEU_RS04170 | -
MNXR6714_i: 2-Acetolactate methylmutase | 3-hydroxy-3-methyl-2-oxobutanoate ⇌ 2-acetyllactate | intracellular | 1.1.1.86, 5.4.99.3 | ilvC | -
MNXR392_i: pyruvate:pyruvate acetaldehydetransferase (decarboxylating) | H(+) + 2 pyruvate ⇌ CO(2) + 2-acetyllactate | intracellular | 2.2.1.6, 4.1.3.18 | TNEU_RS07775 or ilvB | -
MNXR385_i: pyruvate:2-oxobutanoate acetaldehydetransferase (decarboxylating) | H(+) + 2-oxobutanoate + pyruvate ⇌ (S)-2-hydroxy-2-ethyl-3-oxobutanoate + CO(2) | intracellular | 2.2.1.6, 4.1.3.18 | TNEU_RS07775 or ilvB | -
MNXR15893_i: (S)-2-Aceto-2-hydroxybutanoate:NADP+ oxidoreductase (isomerizing) | (S)-2-hydroxy-2-ethyl-3-oxobutanoate ⇌ (R)-3-hydroxy-3-methyl-2-oxopentanoate | intracellular | 1.1.1.86, 5.4.99.3 | ilvC | -
MNXR15892_i: (R)-2,3-Dihydroxy-3-methylpentanoate:NADP+ oxidoreductase (isomerizing) | H(+) + (R)-3-hydroxy-3-methyl-2-oxopentanoate + NADPH ⇌ (2R,3R)-2,3-dihydroxy-3-methylpentanoate + NADP(+) | intracellular | 1.1.1.86 | ilvC | -
MNXR1536_i: (R)-2,3-Dihydroxy-3-methylpentanoate hydro-lyase | H2O + (S)-3-methyl-2-oxovalerate ⇌ (2R,3R)-2,3-dihydroxy-3-methylpentanoate | intracellular | 4.2.1.9 | ilvD | -
MNXR15675_i: (R)-2,3-Dihydroxy-3-methylbutanoate:NADP+ oxidoreductase (isomerizing) | H(+) + 3-hydroxy-3-methyl-2-oxobutanoate + NADPH ⇌ NADP(+) + 2,3-dihydroxy-3-methylbutanoate | intracellular | 1.1.1.86 | ilvC | -
MNXR1535_i: 2,3-Dihydroxy-3-methylbutanoate hydro-lyase | 2,3-dihydroxy-3-methylbutanoate ⇌ H2O + 3-methyl-2-oxobutanoate | intracellular | 4.2.1.9 | ilvD | -
MNXR3135_i: acetyl-CoA:3-methyl-2-oxobutanoate C-acetyltransferase (thioester-hydrolysing, carboxymethyl-forming) | H2O + acetyl-CoA(4-) + 3-methyl-2-oxobutanoate ⇌ H(+) + CoA + (2S)-2-isopropylmalate(2-) | intracellular | 2.3.3.13, 4.1.3.12 | cimA or lysS or TNEU_RS04175 | -
MNXR3962_i: R01652 | H(+) + (2S)-2-isopropyl-3-oxosuccinate(2-) ⇌ CO(2) + 4-methyl-2-oxopentanoate | intracellular | 1.1.1.85 | TNEU_RS04180 | -
MNXR7636_i: (R)-2-Methylmalate hydro-lyase | H2O + citraconate(2-) ⇌ D-citramalate(2-) | intracellular | 4.2.1.35 | TNEU_RS04135 or TNEU_RS04170 | -